Malonyl-CoA biosynthesis in Aromatoleum aromaticum EbN1

Class: Lipid metabolism. Proteins placed by automatic annotation (unreviewed entries).

Sub-pathway: malonyl-CoA from acetyl-CoA
Step 1 of 1: biotin carboxylase (EC 6.3.4.14). Genes: accC (ebA1474, Q5P6X6)
  N(6)-biotinyl-L-lysyl-[protein] + hydrogencarbonate + ATP = N(6)-carboxybiotinyl-L-lysyl-[protein] + ADP + phosphate + H(+) [RHEA:13501]
Step 1 of 1: acetyl-CoA carboxytransferase (EC 2.1.3.15). Genes: accD (ebA4778, Q5P1I8)
  N(6)-carboxybiotinyl-L-lysyl-[protein] + acetyl-CoA = N(6)-biotinyl-L-lysyl-[protein] + malonyl-CoA [RHEA:54728]

Not placed at a step:
Member: propionyl-CoA carboxylase (EC 6.4.1.3). Genes: pccA (ebA3743, Q5P381)
  propanoyl-CoA + hydrogencarbonate + ATP = (S)-methylmalonyl-CoA + ADP + phosphate + H(+) [RHEA:23720]
